MapMan bin: Phytohormone action > strigolactone > biosynthesis > carotenoid isomerase (DWARF27)
Species: Trochodendron aralioides
Database: MapMan bin assignment (PLAZA 5.0)
Identifier: 11.9.1.1
Parent bin: Phytohormone action > strigolactone > biosynthesis

Genes assigned to this bin (1):
- TAR365G0574
